MapMan bin: Chromatin organisation > post-translational histone modification > histone deacetylation > HD1 histone deacetylase family > class-I histone deacetylase activities > SNL-HDA19 histone deacetylase complex > associated component HDC1/Rxt3
Species: Populus trichocarpa
Database: MapMan bin assignment (PLAZA 5.0)
Identifier: 12.3.2.1.1.2.5
Parent bin: Chromatin organisation > post-translational histone modification > histone deacetylation > HD1 histone deacetylase family > class-I histone deacetylase activities > SNL-HDA19 histone deacetylase complex

Genes assigned to this bin (5):
- LOC112323303 (uncharacterized LOC112323303)
- LOC18110919 (uncharacterized LOC18110919)
- LOC18110927 (uncharacterized LOC18110927)
- LOC7463023 (uncharacterized LOC7463023)
- LOC7484105 (uncharacterized LOC7484105)
